Gut microbiome atlas model msp_1065: Butanoate metabolism
Organism: unclassified Veillonellaceae (metagenomic species pangenome msp_1065)
8 reactions.
The model file names no subsystems; reactions are grouped by the subsystem or pathway that their identifiers have in BiGG, VMH, KEGG or MetaCyc, so a group may be only a fragment of its pathway.

1. butyraldehyde:NAD+ oxidoreductase (CoA-acetylating), EC 1.2.1.10, 1.2.1.57
   NAD + CoA + Butanal -> NADH + H+ + Butyryl-CoA  (cytosol)

2. 4-Hydroxybutanoate:NAD+ oxidoreductase, EC 1.1.1.61
   NADH + H+ + 4-Oxobutanoate -> NAD + 4-Hydroxybutanoate  (cytosol)

3. acetyl-CoA: 4-hydroxybutanoate CoA transferase, EC 2.8.3.-
   Acetyl-CoA + 4-Hydroxybutanoate <-> Acetate + 4-Hydroxybutyryl-CoA  (cytosol)

4. 4-hydroxybutyryl-CoA dehydratase, EC 4.2.1.120
   4-Hydroxybutyryl-CoA <-> H2O + 3-Butenoyl-CoA  (cytosol)

5. Vinylacetyl-CoA delta3-delta2-isomerase, EC 5.3.3.3
   3-Butenoyl-CoA <-> Crotonyl-CoA  (cytosol)

6. ATP:butyrate 1-phosphotransferase, EC 2.7.2.7
   ADP + Butanoylphosphate -> ATP + H+ + Butyrate  (cytosol)

7. (S,S)-Butane-2,3-diol:NAD+ oxidoreductase, EC 1.1.1.76
   NADH + H+ + ACTN -> NAD + (S,S)-2,3-Butanediol  (cytosol)

8. 3-Butyn-1-al:NAD+ oxidoreductase, EC 1.2.1.3
   H2O + NAD + 3-Butyn-1-al -> NADH + 2 H+ + 3-Butynoate  (cytosol)